DUMP biosynthesis in Streptomyces sedi

Class: Pyrimidine metabolism. Proteins placed by automatic annotation (unreviewed entries).

Sub-pathway: dUMP from dCTP
Step 1 of 1: dCTP deaminase (dUMP-forming) (EC 3.5.4.30). Genes: dcd (FH715_07820, A0A5C4V9V8)
  dCTP + 2 H2O = dUMP + NH4(+) + diphosphate [RHEA:19205]

Sub-pathway: dUMP from dCTP (dUTP route)
Step 2 of 2: dUTP diphosphatase (EC 3.6.1.23). Genes: dut (FH715_09410, A0A5C4V7J1)
  dUTP + H2O = dUMP + diphosphate + H(+) [RHEA:10248]
